# Biosynthesis of various plant secondary metabolites - Pleomorphomonas sp. SM30
KEGG pathway pleo00999
Organism: Pleomorphomonas sp. SM30 (Prokaryotes > Bacteria > Alphaproteobacteria > Pleomorphomonas)
Projected from a reference pathway through KEGG orthologs, so not all of it need apply to this organism.
Class: Metabolism > Biosynthesis of other secondary metabolites

Reactions
* L-Methionine => S-Adenosyl-L-methionine. Orthophosphate + Diphosphate + S-Adenosyl-L-methionine <=> ATP + L-Methionine + H2O (R00177, EC 2.5.1.6). Catalysed by S-adenosylmethionine synthetase: metK (OHA_1_03360).
* cis-beta-D-Glucosyl-2-hydroxycinnamate => cis-2-Hydroxycinnamate. cis-beta-D-Glucosyl-2-hydroxycinnamate + H2O <=> cis-2-Hydroxycinnamate + D-Glucose (R04998, EC 3.2.1.21). Catalysed by beta-glucosidase: bglB (OHA_2_00101); beta-glucosidase: bglA (OHA_1_03413).
* 3-Dehydroshikimate => 3,5-Dehydroshikimate. 3-Dehydroshikimate + NADP+ <=> 3,5-Dehydroshikimate + NADPH + H+ (R12885, EC 1.1.1.25). Catalysed by shikimate dehydrogenase: aroE (OHA_1_02996).
